One subsystem of Gut microbiome atlas model msp_0358, a genome-scale metabolic model of unclassified Anaerobutyricum (metagenomic species pangenome msp_0358): 5 reactions.
The model file names no subsystems; reactions are grouped by the subsystem or pathway that their identifiers have in BiGG, VMH, KEGG or MetaCyc, so a group may be only a fragment of its pathway.

- CoA + Acetoacetyl-CoA → 2 Acetyl-CoA in the cytosol. Acetyl-CoA:acetyl-CoA C-acetyltransferase (EC 2.3.1.16, 2.3.1.9), no gene assigned.
- (S)-3-Hydroxybutyryl-CoA ⇌ H2O + Crotonyl-CoA in the cytosol. (S)-3-Hydroxybutanoyl-CoA hydro-lyase (EC 4.2.1.17), no gene assigned.
- Crotonyl-CoA + FADH2 → FAD + Butyryl-CoA in the cytosol. Butanoyl-CoA:oxygen 2-oxidoreductase (EC 1.3.3.6, 1.3.99.2, 1.3.99.3, 1.3.99.-), no gene assigned.
- FADH2 + (2E)-Hexenoyl-CoA → FAD + Hexanoyl-CoA in the cytosol. Hexanoyl-CoA:(acceptor) 2,3-oxidoreductase (EC 1.3.3.6, 1.3.99.2, 1.3.99.3, 1.3.99.13, 1.3.99.-), no gene assigned.
- NADH + H+ + RCHO → NAD + 1-Alcohol in the cytosol. primary_alcohol:NAD+ oxidoreductase (EC 1.1.1.1, 1.1.1.71), no gene assigned.

Subsystem: Fatty Acid Degradation